Organism: Phytophthora kernoviae. Proteins placed by automatic annotation (unreviewed entries).

Member. Genes: BBO99_00002147 (A0A421F1G8)
  N(6)-methyl-AMP + H2O + H(+) = IMP + methylamine [RHEA:16001]
Other members. Genes: BBO99_00005555 (A0A3R7GYD2), BBO99_00004273 (A0A3R7HXQ0), BBO99_00003765 (A0A3R7IPW8)

Pathway: purine nucleoside salvage (purine metabolism) in Phytophthora kernoviae.
